Butanoate metabolism in unclassified Lachnoclostridium (metagenomic species pangenome msp_0693)
Subsystem of Gut microbiome atlas model msp_0693, a genome-scale metabolic model of unclassified Lachnoclostridium (metagenomic species pangenome msp_0693). It holds 8 reactions.
The model file names no subsystems; reactions are grouped by the subsystem or pathway that their identifiers have in BiGG, VMH, KEGG or MetaCyc, so a group may be only a fragment of its pathway.

1. (R)-Malate:NAD+ oxidoreductase (decarboxylating) (rxn00160), EC 1.1.1.83
   NAD + D-Malate <=> NADH + CO2 + Pyruvate  (cytosol)

2. butyraldehyde:NAD+ oxidoreductase (CoA-acetylating) (rxn00869), EC 1.2.1.10, 1.2.1.57
   NAD + CoA + Butanal => NADH + H+ + Butyryl-CoA  (cytosol)

3. 4-Hydroxybutanoate:NAD+ oxidoreductase (rxn01201), EC 1.1.1.61
   NADH + H+ + 4-Oxobutanoate => NAD + 4-Hydroxybutanoate  (cytosol)

4. acetyl-CoA: 4-hydroxybutanoate CoA transferase (rxn03641), EC 2.8.3.-
   Acetyl-CoA + 4-Hydroxybutanoate <=> Acetate + 4-Hydroxybutyryl-CoA  (cytosol)

5. 4-hydroxybutyryl-CoA dehydratase (rxn03642), EC 4.2.1.120
   4-Hydroxybutyryl-CoA <=> H2O + 3-Butenoyl-CoA  (cytosol)

6. Vinylacetyl-CoA delta3-delta2-isomerase (rxn02171), EC 5.3.3.3
   3-Butenoyl-CoA <=> Crotonyl-CoA  (cytosol)

7. (R,R)-Butane-2,3-diol:NAD+ oxidoreductase (rxn02112), EC 1.1.1.4
   NAD + BDOH <=> NADH + H+ + ACTN  (cytosol)

8. (S,S)-Butane-2,3-diol:NAD+ oxidoreductase (rxn01686), EC 1.1.1.76
   NADH + H+ + ACTN => NAD + (S,S)-2,3-Butanediol  (cytosol)